A KEGG organism pathway
Organism: Antarctobacter heliothermus (Prokaryotes > Bacteria > Alphaproteobacteria > Antarctobacter)
Genes are placed on KEGG's reference pathway by orthology. The organism may not use every step.

Reaction sequence 1 (genes listed for only part of it):
(1) Phenylacetic acid => Phenylacetyl-CoA. ATP + Phenylacetic acid + CoA <=> AMP + Diphosphate + Phenylacetyl-CoA (R02539, EC 6.2.1.30). Catalysed by phenylacetate-CoA ligase: paaK (ANTHELSMS3_01439).
(2) Phenylacetyl-CoA => 2-(1,2-Epoxy-1,2-dihydrophenyl)acetyl-CoA. Phenylacetyl-CoA + Oxygen + NADPH + H+ <=> 2-(1,2-Epoxy-1,2-dihydrophenyl)acetyl-CoA + H2O + NADP+ (R09838, EC 1.14.13.149). Catalysed by ring-1,2-phenylacetyl-CoA epoxidase subunit PaaA: ANTHELSMS3_02429, ANTHELSMS3_02434; ring-1,2-phenylacetyl-CoA epoxidase subunit PaaB: paaB (ANTHELSMS3_02430); ring-1,2-phenylacetyl-CoA epoxidase subunit PaaC: paaC (ANTHELSMS3_02431); ring-1,2-phenylacetyl-CoA epoxidase subunit PaaD: paaD (ANTHELSMS3_02432); ring-1,2-phenylacetyl-CoA epoxidase subunit PaaE: paaE (ANTHELSMS3_02433).
(3) 2-(1,2-Epoxy-1,2-dihydrophenyl)acetyl-CoA <=> 2-Oxepin-2(3H)-ylideneacetyl-CoA (R09837, EC 5.3.3.18). Catalysed by 2-(1,2-epoxy-1,2-dihydrophenyl)acetyl-CoA isomerase: ANTHELSMS3_02757, ANTHELSMS3_04349.
(4) 2-Oxepin-2(3H)-ylideneacetyl-CoA => 3-Oxo-5,6-dehydrosuberyl-CoA semialdehyde. 2-Oxepin-2(3H)-ylideneacetyl-CoA + H2O <=> 3-Oxo-5,6-dehydrosuberyl-CoA semialdehyde (R09836, EC 3.3.2.12). Catalysed by oxepin-CoA hydrolase / 3-oxo-5,6-dehydrosuberyl-CoA semialdehyde dehydrogenase: ANTHELSMS3_02435.
(5) 3-Oxo-5,6-dehydrosuberyl-CoA semialdehyde => 3-Oxo-5,6-dehydrosuberyl-CoA. 3-Oxo-5,6-dehydrosuberyl-CoA semialdehyde + NADP+ + H2O <=> 3-Oxo-5,6-dehydrosuberyl-CoA + NADPH + H+ (R09820, EC 1.2.1.91). Catalysed by oxepin-CoA hydrolase / 3-oxo-5,6-dehydrosuberyl-CoA semialdehyde dehydrogenase: ANTHELSMS3_02435.
(6) 3-Oxo-5,6-dehydrosuberyl-CoA => 5-Carboxy-2-pentenoyl-CoA. 3-Oxo-5,6-dehydrosuberyl-CoA + CoA <=> 5-Carboxy-2-pentenoyl-CoA + Acetyl-CoA (R09839, EC 2.3.1.223). Catalysed by 2-(1,2-epoxy-1,2-dihydrophenyl)acetyl-CoA isomerase: ANTHELSMS3_02757, ANTHELSMS3_04349.
(7) 5-Carboxy-2-pentenoyl-CoA => (3S)-3-Hydroxyadipyl-CoA. Reaction R06942. No gene is listed for this step.
(8) (3S)-3-Hydroxyadipyl-CoA => 3-Oxoadipyl-CoA. (3S)-3-Hydroxyadipyl-CoA + NAD+ <=> 3-Oxoadipyl-CoA + NADH + H+ (R06941, EC 1.1.1.157). Catalysed by 3-hydroxybutyryl-CoA dehydrogenase: mmgB (ANTHELSMS3_00701).
(9) 3-Oxoadipyl-CoA => Succinyl-CoA. Reaction R00829. No gene is listed for this step.

Further reactions:
trans-Cinnamate => cis-3-(3-Carboxyethenyl)-3,5-cyclohexadiene-1,2-diol. trans-Cinnamate + Oxygen + NADH + H+ <=> cis-3-(3-Carboxyethenyl)-3,5-cyclohexadiene-1,2-diol + NAD+ (R06783, EC 1.14.12.19). Catalysed by 3-phenylpropionate/trans-cinnamate dioxygenase ferredoxin reductase component: ANTHELSMS3_00151.
trans-3-Hydroxycinnamate => trans-2,3-Dihydroxycinnamate. trans-3-Hydroxycinnamate + Oxygen + NADH + H+ <=> trans-2,3-Dihydroxycinnamate + H2O + NAD+ (R06787, EC 1.14.13.127). Catalysed by 3-(3-hydroxy-phenyl)propionate hydroxylase: otcC (ANTHELSMS3_02396).
2-Hydroxy-2,4-pentadienoate => 4-Hydroxy-2-oxopentanoate. 2-Hydroxy-2,4-pentadienoate + H2O <=> 4-Hydroxy-2-oxopentanoate (R02601, EC 4.2.1.80). Catalysed by 2-keto-4-pentenoate hydratase: mhpD (ANTHELSMS3_00378), ANTHELSMS3_01533.
3-(3-Hydroxyphenyl)propanoic acid => 3-(2,3-Dihydroxyphenyl)propanoate. 3-(3-Hydroxyphenyl)propanoic acid + Oxygen + NADH + H+ <=> 3-(2,3-Dihydroxyphenyl)propanoate + H2O + NAD+ (R06786, EC 1.14.13.127). Catalysed by 3-(3-hydroxy-phenyl)propionate hydroxylase: otcC.
Phenylpropanoate => cis-3-(Carboxy-ethyl)-3,5-cyclo-hexadiene-1,2-diol. Phenylpropanoate + Oxygen + NADH + H+ <=> cis-3-(Carboxy-ethyl)-3,5-cyclo-hexadiene-1,2-diol + NAD+ (R06782, EC 1.14.12.19). Catalysed by 3-phenylpropionate/trans-cinnamate dioxygenase ferredoxin reductase component: ANTHELSMS3_00151.
Phenylacetyl-CoA => Phenylacetic acid. Phenylacetyl-CoA + H2O <=> Phenylacetic acid + CoA (R09840, EC 3.1.2.-). Catalysed by acyl-CoA thioesterase: paaI (ANTHELSMS3_01438).
Phenylpyruvate <=> L-Phenylalanine. L-Phenylalanine + 2-Oxoglutarate <=> Phenylpyruvate + L-Glutamate (R00694, EC 2.6.1.1, 2.6.1.9). Catalysed by aspartate aminotransferase: ANTHELSMS3_01855, ANTHELSMS3_04101; aspartate aminotransferase: tyrB (ANTHELSMS3_01926); histidinol-phosphate aminotransferase: ANTHELSMS3_01140, ANTHELSMS3_02568, ANTHELSMS3_02622.
D-Phenylalanine => Phenylpyruvate. D-Phenylalanine + H2O + Quinone <=> Phenylpyruvate + Ammonia + Hydroquinone (R01374, EC 1.4.5.1). Catalysed by D-amino-acid dehydrogenase: dadA1 (ANTHELSMS3_02470).
Phenylpyruvate => 2-Hydroxyphenylacetate. Phenylpyruvate + Oxygen <=> 2-Hydroxyphenylacetate + CO2 (R01372, EC 1.13.11.27). Catalysed by 4-hydroxyphenylpyruvate dioxygenase: ANTHELSMS3_04049.
D-Phenylalanine <=> Phenylpyruvate. D-Phenylalanine + 2-Oxoglutarate <=> Phenylpyruvate + D-Glutamate (R01582, EC 2.6.1.21). Catalysed by D-alanine transaminase: dat (ANTHELSMS3_00277).
2-Phenylacetamide => Phenylacetic acid. 2-Phenylacetamide + H2O <=> Phenylacetic acid + Ammonia (R02540, EC 3.5.1.4). Catalysed by amidase: ANTHELSMS3_00409, ANTHELSMS3_01542, ANTHELSMS3_04650.
L-Phenylalanine => 2-Phenylacetamide. L-Phenylalanine + Oxygen <=> 2-Phenylacetamide + CO2 (R00698, EC 1.11.1.21). Catalysed by catalase-peroxidase: ANTHELSMS3_02427, ANTHELSMS3_04140.
L-Phenylalanine => Phenethylamine. L-Phenylalanine <=> Phenethylamine + CO2 (R00699, EC 4.1.1.28). Catalysed by aromatic-L-amino-acid/L-tryptophan decarboxylase: ANTHELSMS3_04336, ANTHELSMS3_01295.

Name of this pathway: Phenylalanine metabolism - Antarctobacter heliothermus
KEGG pathway aht00360
Class: Metabolism > Amino acid metabolism
